# Purine metabolism - Lycium barbarum (goji berry)
KEGG pathway lbb00230
Organism: Lycium barbarum (goji berry) (Eukaryotes > Plants > Eudicots > Nightshade family)
Derived from the reference map by orthology, which does not show that the pathway is active here.
Class: Metabolism > Nucleotide metabolism

[De novo purine biosynthesis, PRPP + glutamine => IMP (module M00048, complete in this genome)]
(1) 5-Phospho-alpha-D-ribose 1-diphosphate + L-Glutamine => 5-Phosphoribosylamine. 5-Phosphoribosylamine + Diphosphate + L-Glutamate <=> L-Glutamine + 5-Phospho-alpha-D-ribose 1-diphosphate + H2O (R01072, EC 2.4.2.14). Catalysed by amidophosphoribosyltransferase: 132645870, 132599247.
(2) 5-Phosphoribosylamine => 5'-Phosphoribosylglycinamide. ATP + 5-Phosphoribosylamine + Glycine <=> ADP + Orthophosphate + 5'-Phosphoribosylglycinamide (R04144, EC 6.3.4.13). Catalysed by phosphoribosylamine---glycine ligase: 132598633.
(3) 5'-Phosphoribosylglycinamide => 5'-Phosphoribosyl-N-formylglycinamide. 10-Formyltetrahydrofolate + 5'-Phosphoribosylglycinamide <=> Tetrahydrofolate + 5'-Phosphoribosyl-N-formylglycinamide (R04325, EC 2.1.2.2). Catalysed by phosphoribosylglycinamide formyltransferase: 132614649, 132617518, 132602029.
(4) 5'-Phosphoribosyl-N-formylglycinamide => 2-(Formamido)-N1-(5'-phosphoribosyl)acetamidine. ATP + 5'-Phosphoribosyl-N-formylglycinamide + L-Glutamine + H2O <=> ADP + Orthophosphate + 2-(Formamido)-N1-(5'-phosphoribosyl)acetamidine + L-Glutamate (R04463, EC 6.3.5.3). Catalysed by phosphoribosylformylglycinamidine synthase: 132598958, 132622631.
(5) 2-(Formamido)-N1-(5'-phosphoribosyl)acetamidine => Aminoimidazole ribotide. ATP + 2-(Formamido)-N1-(5'-phosphoribosyl)acetamidine <=> ADP + Orthophosphate + Aminoimidazole ribotide (R04208, EC 6.3.3.1). Catalysed by phosphoribosylformylglycinamidine cyclo-ligase: 132627177.
(6) Aminoimidazole ribotide => 5-Carboxyamino-1-(5-phospho-D-ribosyl)imidazole. Reaction R07404. No gene is listed for this step.
(7) 5-Carboxyamino-1-(5-phospho-D-ribosyl)imidazole <=> 1-(5-Phospho-D-ribosyl)-5-amino-4-imidazolecarboxylate. Reaction R07405. No gene is listed for this step.
- Alternative to steps 6-7: Aminoimidazole ribotide <=> 1-(5-Phospho-D-ribosyl)-5-amino-4-imidazolecarboxylate. 1-(5-Phospho-D-ribosyl)-5-amino-4-imidazolecarboxylate <=> Aminoimidazole ribotide + CO2 (R04209, EC 4.1.1.21). Catalysed by phosphoribosylaminoimidazole carboxylase: 132614254.
(8) 1-(5-Phospho-D-ribosyl)-5-amino-4-imidazolecarboxylate <=> 1-(5'-Phosphoribosyl)-5-amino-4-(N-succinocarboxamide)-imidazole. ATP + 1-(5-Phospho-D-ribosyl)-5-amino-4-imidazolecarboxylate + L-Aspartate <=> ADP + Orthophosphate + 1-(5'-Phosphoribosyl)-5-amino-4-(N-succinocarboxamide)-imidazole (R04591, EC 6.3.2.6). Catalysed by phosphoribosylaminoimidazole-succinocarboxamide synthase: 132645123.
(9) 1-(5'-Phosphoribosyl)-5-amino-4-(N-succinocarboxamide)-imidazole <=> 1-(5'-Phosphoribosyl)-5-amino-4-imidazolecarboxamide. 1-(5'-Phosphoribosyl)-5-amino-4-(N-succinocarboxamide)-imidazole <=> Fumarate + 1-(5'-Phosphoribosyl)-5-amino-4-imidazolecarboxamide (R04559, EC 4.3.2.2). Catalysed by adenylosuccinate lyase: 132602846.
(10) 1-(5'-Phosphoribosyl)-5-amino-4-imidazolecarboxamide => 1-(5'-Phosphoribosyl)-5-formamido-4-imidazolecarboxamide. 10-Formyltetrahydrofolate + 1-(5'-Phosphoribosyl)-5-amino-4-imidazolecarboxamide <=> Tetrahydrofolate + 1-(5'-Phosphoribosyl)-5-formamido-4-imidazolecarboxamide (R04560, EC 2.1.2.3). Catalysed by phosphoribosylaminoimidazolecarboxamide formyltransferase / IMP cyclohydrolase: 132621756.
(11) 1-(5'-Phosphoribosyl)-5-formamido-4-imidazolecarboxamide <=> IMP. IMP + H2O <=> 1-(5'-Phosphoribosyl)-5-formamido-4-imidazolecarboxamide (R01127, EC 3.5.4.10). Catalysed by phosphoribosylaminoimidazolecarboxamide formyltransferase / IMP cyclohydrolase: 132621756.

[Guanine ribonucleotide biosynthesis, IMP => GDP,GTP (module M00050, complete in this genome)]
(1) IMP => Xanthosine 5'-phosphate. IMP + NAD+ + H2O <=> Xanthosine 5'-phosphate + NADH + H+ (R01130, EC 1.1.1.205). Catalysed by IMP dehydrogenase: 132607457.
(2) Xanthosine 5'-phosphate => GMP. ATP + Xanthosine 5'-phosphate + Ammonia <=> AMP + Diphosphate + GMP (R01230, EC 6.3.5.2). Catalysed by GMP synthase (glutamine-hydrolysing): 132634907. Alternatively: ATP + Xanthosine 5'-phosphate + L-Glutamine + H2O <=> AMP + Diphosphate + GMP + L-Glutamate (R01231, EC 6.3.5.2). Catalysed by GMP synthase (glutamine-hydrolysing): 132634907.
(3) GMP <=> GDP. ATP + GMP <=> ADP + GDP (R00332, EC 2.7.4.8). Catalysed by guanylate kinase: 132614696, 132634921, 132607493, 132608369.
(4) GDP <=> GTP. ATP + GDP <=> ADP + GTP (R00330, EC 2.7.4.6). Catalysed by nucleoside-diphosphate kinase: 132645812, 132632490, 132634777, 132601856, 132640748, 132608777.

[Adenine ribonucleotide biosynthesis, IMP => ADP,ATP (module M00049, complete in this genome)]
(1) IMP => N6-(1,2-Dicarboxyethyl)-AMP. GTP + IMP + L-Aspartate <=> GDP + Orthophosphate + N6-(1,2-Dicarboxyethyl)-AMP (R01135, EC 6.3.4.4). Catalysed by adenylosuccinate synthase: 132611170.
(2) N6-(1,2-Dicarboxyethyl)-AMP => AMP. N6-(1,2-Dicarboxyethyl)-AMP <=> Fumarate + AMP (R01083, EC 4.3.2.2). Catalysed by adenylosuccinate lyase: 132602846.
(3) AMP <=> ADP. ATP + AMP <=> 2 ADP (R00127, EC 2.7.4.3). Catalysed by adenylate kinase: 132613555, 132630121, 132632508, 132617977, 132621480, 132638029, 132641256, 132626970, 132644145; adenylate kinase: 132600795, 132605139.
(4) ADP <=> ATP. ATP + NDP <=> ADP + Nucleoside triphosphate (R00331, EC 2.7.4.6). Catalysed by nucleoside-diphosphate kinase: 132645812, 132632490, 132634777, 132601856, 132640748, 132608777.

[Deoxyribonucleotide biosynthesis, ADP/GDP/CDP/UDP => dATP/dGTP/dCTP/dUTP (module M00053, complete in this genome)]
(1) ADP => dADP. dADP + Thioredoxin disulfide + H2O <=> Thioredoxin + ADP (R02017, EC 1.17.4.1). Catalysed by ribonucleoside-diphosphate reductase subunit M1: 132613890, 132614000; ribonucleoside-diphosphate reductase subunit M2: 132621350, 132645011.
(2) dADP <=> dATP. ATP + dADP <=> ADP + dATP (R01137, EC 2.7.4.6). Catalysed by nucleoside-diphosphate kinase: 132645812, 132632490, 132634777, 132601856, 132640748, 132608777.
(3) New starting compound: GDP => dGDP. dGDP + Thioredoxin disulfide + H2O <=> GDP + Thioredoxin (R02019, EC 1.17.4.1). Catalysed by ribonucleoside-diphosphate reductase subunit M1: 132613890, 132614000; ribonucleoside-diphosphate reductase subunit M2: 132621350, 132645011.
(4) dGDP <=> dGTP. ATP + dGDP <=> ADP + dGTP (R01857, EC 2.7.4.6). Catalysed by nucleoside-diphosphate kinase: 132645812, 132632490, 132634777, 132601856, 132640748, 132608777.
(5) New starting compound: CDP => dCDP. dCDP + Thioredoxin disulfide + H2O <=> Thioredoxin + CDP (R02024, EC 1.17.4.1). Catalysed by ribonucleoside-diphosphate reductase subunit M1: 132613890, 132614000; ribonucleoside-diphosphate reductase subunit M2: 132621350, 132645011.
(6) dCDP => dCTP. ATP + dCDP <=> ADP + dCTP (R02326, EC 2.7.4.6). Catalysed by nucleoside-diphosphate kinase: 132645812, 132632490, 132634777, 132601856, 132640748, 132608777.
(7) New starting compound: UDP => dUDP. dUDP + Thioredoxin disulfide + H2O <=> Thioredoxin + UDP (R02018, EC 1.17.4.1). Catalysed by ribonucleoside-diphosphate reductase subunit M1: 132613890, 132614000; ribonucleoside-diphosphate reductase subunit M2: 132621350, 132645011.
(8) dUDP => dUTP. ATP + dUDP <=> ADP + dUTP (R02331, EC 2.7.4.6). Catalysed by nucleoside-diphosphate kinase: 132645812, 132632490, 132634777, 132601856, 132640748, 132608777.

[Adenine ribonucleotide degradation, AMP => Urate (module M00958, partly present)]
(1) AMP => IMP. AMP + H2O <=> IMP + Ammonia (R00181, EC 3.5.4.6). Catalysed by AMP deaminase: 132630826, 132641498.
(2) IMP => Inosine. IMP + H2O <=> Inosine + Orthophosphate (R01126, EC 3.1.3.5). Catalysed by 5'/3'-nucleotidase: 132611949, 132633481, 132618688, 132642137, 132642148, 132642163.
(3) From the substrate of step 1: AMP => Adenosine. AMP + H2O <=> Adenosine + Orthophosphate (R00183, EC 3.1.3.5). Catalysed by 5'/3'-nucleotidase: 132611949, 132633481, 132618688, 132642137, 132642148, 132642163.
(4) Adenosine => Inosine. Reaction R01560. No gene is listed for this step.
(5) Inosine <=> Hypoxanthine. Reaction R01863. No gene is listed for this step.
(6) Hypoxanthine => Xanthine. Hypoxanthine + NAD+ + H2O <=> Xanthine + NADH + H+ (R01768, EC 1.17.1.4). Catalysed by xanthine dehydrogenase/oxidase: 132643564. Alternatively: Hypoxanthine + Oxygen + H2O <=> Xanthine + Hydrogen peroxide (R01769, EC 1.17.3.2). Catalysed by xanthine dehydrogenase/oxidase: 132643564.
(7) Xanthine => Urate. Xanthine + NAD+ + H2O <=> Urate + NADH + H+ (R02103, EC 1.17.1.4). Catalysed by xanthine dehydrogenase/oxidase: 132643564. Alternatively: Xanthine + H2O + Oxygen <=> Urate + Hydrogen peroxide (R02107, EC 1.17.3.2). Catalysed by xanthine dehydrogenase/oxidase: 132643564.

[Purine degradation, xanthine => urea (module M00546, partly present)]
(1) Xanthine => Urate. Reaction R02103 (132643564), as in step 7 of module M00958. Alternatively: Reaction R02107 (132643564), as in step 7 of module M00958.
(2) Urate => 5-Hydroxyisourate. Urate + Oxygen + H2O <=> 5-Hydroxyisourate + Hydrogen peroxide (R02106, EC 1.7.3.3). Catalysed by urate oxidase: 132612606.
(3) 5-Hydroxyisourate => 5-Hydroxy-2-oxo-4-ureido-2,5-dihydro-1H-imidazole-5-carboxylate. 5-Hydroxyisourate + H2O <=> 5-Hydroxy-2-oxo-4-ureido-2,5-dihydro-1H-imidazole-5-carboxylate (R06601, EC 3.5.2.17). Catalysed by 5-hydroxyisourate hydrolase / 2-oxo-4-hydroxy-4-carboxy-5-ureidoimidazoline decarboxylase: 132645154.
(4) 5-Hydroxy-2-oxo-4-ureido-2,5-dihydro-1H-imidazole-5-carboxylate => (S)-Allantoin. 5-Hydroxy-2-oxo-4-ureido-2,5-dihydro-1H-imidazole-5-carboxylate <=> (S)-Allantoin + CO2 (R06604, EC 4.1.1.97). Catalysed by 5-hydroxyisourate hydrolase / 2-oxo-4-hydroxy-4-carboxy-5-ureidoimidazoline decarboxylase: 132645154.
(5) (S)-Allantoin <=> Allantoate. (S)-Allantoin + H2O <=> Allantoate (R02425, EC 3.5.2.5). Catalysed by allantoinase: 132621906.
(6) Allantoate <=> Urea. Reaction R02422. No gene is listed for this step.

[Further reactions]
- GMP => Guanosine. GMP + H2O <=> Guanosine + Orthophosphate (R01227, EC 3.1.3.5). Catalysed by 5'/3'-nucleotidase: 132611949, 132633481, 132618688, 132642137, 132642148, 132642163.
- D-Ribose 5-phosphate => 5-Phospho-alpha-D-ribose 1-diphosphate. ATP + D-Ribose 5-phosphate <=> AMP + 5-Phospho-alpha-D-ribose 1-diphosphate (R01049, EC 2.7.6.1). Catalysed by ribose-phosphate pyrophosphokinase: 132635159, 132635257, 132640687.
- 1-(5'-Phosphoribosyl)-5-amino-4-imidazolecarboxamide <=> 5-Amino-4-imidazolecarboxyamide. 1-(5'-Phosphoribosyl)-5-amino-4-imidazolecarboxamide + Diphosphate <=> 5-Amino-4-imidazolecarboxyamide + 5-Phospho-alpha-D-ribose 1-diphosphate (R04378, EC 2.4.2.7). Catalysed by adenine phosphoribosyltransferase: 132635102, 132636181, 132627782.
- Hypoxanthine => IMP. IMP + Diphosphate <=> Hypoxanthine + 5-Phospho-alpha-D-ribose 1-diphosphate (R01132, EC 2.4.2.8). Catalysed by hypoxanthine phosphoribosyltransferase: 132627393.
- dAMP <=> dADP. ATP + dAMP <=> ADP + dADP (R01547, EC 2.7.4.3). Catalysed by adenylate kinase: 132613555, 132630121, 132632508, 132617977, 132621480, 132638029, 132641256, 132626970, 132644145; adenylate kinase: 132600795, 132605139.
- dAMP <=> Deoxyadenosine. dAMP + H2O <=> Deoxyadenosine + Orthophosphate (R02088, EC 3.1.3.5, 3.1.3.89). Catalysed by 5'/3'-nucleotidase: 132611949, 132633481, 132618688, 132642137, 132642148, 132642163; 5'-deoxynucleotidase: 132602889, 132641864.
- Adenine => 8-Hydroxyadenine. Adenine + NAD+ + H2O <=> 8-Hydroxyadenine + NADH + H+ (R12987, EC 1.17.1.4). Catalysed by xanthine dehydrogenase/oxidase: 132643564.
- 8-Hydroxyadenine => 2,8-Dihydroxyadenine. 8-Hydroxyadenine + NAD+ + H2O <=> 2,8-Dihydroxyadenine + NADH + H+ (R12988, EC 1.17.1.4). Catalysed by xanthine dehydrogenase/oxidase: 132643564.
- 8-Hydroxyadenine => 2,8-Dihydroxyadenine. 8-Hydroxyadenine + H2O + Oxygen <=> 2,8-Dihydroxyadenine + Hydrogen peroxide (R12990, EC 1.17.3.2). Catalysed by xanthine dehydrogenase/oxidase: 132643564.
- Adenine => 8-Hydroxyadenine. Adenine + H2O + Oxygen <=> 8-Hydroxyadenine + Hydrogen peroxide (R12989, EC 1.17.3.2). Catalysed by xanthine dehydrogenase/oxidase: 132643564.
- AMP <=> Adenine. AMP + Diphosphate <=> Adenine + 5-Phospho-alpha-D-ribose 1-diphosphate (R00190, EC 2.4.2.7). Catalysed by adenine phosphoribosyltransferase: 132635102, 132636181, 132627782.
- Adenosine <=> AMP. ATP + Adenosine <=> ADP + AMP (R00185, EC 2.7.1.20). Catalysed by adenosine kinase: 132630035, 132606884.
- Xanthine => Xanthosine 5'-phosphate. Xanthosine 5'-phosphate + Diphosphate <=> Xanthine + 5-Phospho-alpha-D-ribose 1-diphosphate (R02142, EC 2.4.2.8). Catalysed by hypoxanthine phosphoribosyltransferase: 132627393.
- Xanthosine 5'-phosphate => Xanthosine. Xanthosine 5'-phosphate + H2O <=> Xanthosine + Orthophosphate (R02719, EC 3.1.3.5). Catalysed by 5'/3'-nucleotidase: 132611949, 132633481, 132618688, 132642137, 132642148, 132642163.
- Allantoate => (S)-Ureidoglycine. Allantoate + H2O <=> (S)-Ureidoglycine + Ammonia + CO2 (R02423, EC 3.5.3.9). Catalysed by allantoate deiminase: 132623156.
- (S)-Ureidoglycine => (S)-Ureidoglycolate. (S)-Ureidoglycine + H2O <=> (S)-Ureidoglycolate + Ammonia (R05554, EC 3.5.3.26). Catalysed by (S)-ureidoglycine aminohydrolase: 132635187.
- (S)-Ureidoglycolate <=> Ammonia + CO2 + Glyoxylate. (S)-Ureidoglycolate + H2O <=> Glyoxylate + 2 Ammonia + CO2 (R00469, EC 3.5.1.116). Catalysed by ureidoglycolate amidohydrolase: 132610191, 132610913.
- Urea => HCO3- + Ammonia. Urea + 2 H2O <=> HCO3- + 2 Ammonia (R13420, EC 3.5.1.5). Catalysed by urease: 132641255.
- ADP => AMP. ADP + H2O <=> AMP + Orthophosphate (R00122, EC 3.6.1.5). Catalysed by apyrase: 132642079; apyrase: 132604294, 132604399, 132604400, 132606297, 132609243.
- P1,P4-Bis(5'-adenosyl)tetraphosphate => ATP. P1,P4-Bis(5'-adenosyl)tetraphosphate + H2O <=> ATP + AMP (R00184, EC 3.6.1.17). Catalysed by bis(5'-nucleosidyl)-tetraphosphatase: 132642084.
- ATP => ADP. ATP + H2O <=> ADP + Orthophosphate (R00086, EC 3.6.1.15, 3.6.1.5). Catalysed by apyrase: 132642079; nucleoside-triphosphatase: 132618415; apyrase: 132604294, 132604399, 132604400, 132606297, 132609243.
- ATP => AMP. ATP + H2O <=> AMP + Diphosphate (R00087, EC 3.6.1.9). Catalysed by ectonucleotide pyrophosphatase/phosphodiesterase family member 1/3: 132616833.
- Guanine => GMP. GMP + Diphosphate <=> Guanine + 5-Phospho-alpha-D-ribose 1-diphosphate (R01229, EC 2.4.2.8). Catalysed by hypoxanthine phosphoribosyltransferase: 132627393.
- GDP => GMP. GDP + H2O <=> GMP + Orthophosphate (R00328, EC 3.6.1.5). Catalysed by apyrase: 132642079; apyrase: 132604294, 132604399, 132604400, 132606297, 132609243.
- dGTP => dGMP. dGTP + H2O <=> dGMP + Diphosphate (R01855, EC 3.6.1.-). Catalysed by XTP/dITP diphosphohydrolase: 132608796.
- dGMP <=> Deoxyguanosine. dGMP + H2O <=> Deoxyguanosine + Orthophosphate (R01968, EC 3.1.3.5, 3.1.3.89). Catalysed by 5'/3'-nucleotidase: 132611949, 132633481, 132618688, 132642137, 132642148, 132642163; 5'-deoxynucleotidase: 132602889, 132641864.
- dGMP <=> dGDP. ATP + dGMP <=> ADP + dGDP (R02090, EC 2.7.4.8). Catalysed by guanylate kinase: 132614696, 132634921, 132607493, 132608369.
- N6-Succino-2-amino-2'-deoxyadenylate => dZMP. N6-Succino-2-amino-2'-deoxyadenylate <=> dZMP + Fumarate (R12851, EC 4.3.2.2). Catalysed by adenylosuccinate lyase: 132602846.
- dZMP => dZDP. dZMP + ATP <=> dZDP + ADP (R12852, EC 2.7.4.8). Catalysed by guanylate kinase: 132614696, 132634921, 132607493, 132608369.
- dZDP => dZTP. dZDP + ATP <=> dZTP + ADP (R12853, EC 2.7.4.6). Catalysed by nucleoside-diphosphate kinase: 132645812, 132632490, 132634777, 132601856, 132640748, 132608777.
- GTP => GDP. GTP + H2O <=> GDP + Orthophosphate (R00335, EC 3.6.1.5). Catalysed by apyrase: 132642079; apyrase: 132604294, 132604399, 132604400, 132606297, 132609243.
- GTP => GMP. GTP + H2O <=> GMP + Diphosphate (R00426, EC 3.6.1.9). Catalysed by ectonucleotide pyrophosphatase/phosphodiesterase family member 1/3: 132616833.
- GTP => Guanosine 3'-diphosphate 5'-triphosphate. ATP + GTP <=> AMP + Guanosine 3'-diphosphate 5'-triphosphate (R00429, EC 2.7.6.5). Catalysed by GTP pyrophosphokinase: 132633533, 132604464, 132608838.
- GTP => P1,P4-Bis(5'-guanosyl) tetraphosphate. P1,P4-Bis(5'-guanosyl) tetraphosphate + H2O <=> GTP + GMP (R01232, EC 3.6.1.17). Catalysed by bis(5'-nucleosidyl)-tetraphosphatase: 132642084.
- P1,P3-Bis(5'-adenosyl) triphosphate => ADP. P1,P3-Bis(5'-adenosyl) triphosphate + H2O <=> ADP + AMP (R00187, EC 3.6.1.29). Catalysed by bis(5'-adenosyl)-triphosphatase: 132633243, 132644375.
- ITP => IDP. ITP + H2O <=> IDP + Orthophosphate (R00719, EC 3.6.1.5). Catalysed by apyrase: 132642079; apyrase: 132604294, 132604399, 132604400, 132606297, 132609243.
- IDP <=> ITP. ATP + IDP <=> ADP + ITP (R00722, EC 2.7.4.6). Catalysed by nucleoside-diphosphate kinase: 132645812, 132632490, 132634777, 132601856, 132640748, 132608777.
- ITP => IMP. ITP + H2O <=> IMP + Diphosphate (R00720, EC 3.6.1.66). Catalysed by XTP/dITP diphosphohydrolase: 132608796.
- IDP => IMP. IDP + H2O <=> IMP + Orthophosphate (R00961, EC 3.6.1.5). Catalysed by apyrase: 132642079; apyrase: 132604294, 132604399, 132604400, 132606297, 132609243.
- ADP-ribose => D-Ribose 5-phosphate. ADP-ribose + H2O <=> AMP + D-Ribose 5-phosphate (R01054, EC 3.6.1.13, 3.6.1.53). Catalysed by manganese-dependent ADP-ribose/CDP-alcohol diphosphatase: 132632582; ADP-ribose/FAD diphosphatase: 132635625; ADP-ribose/NAD+ diphosphatase: 132617753, 132640222, 132640224, 132641006, 132627877.
- ADP-ribose => alpha-D-Ribose 1-phosphate. ADP-ribose + H2O <=> alpha-D-Ribose 1-phosphate + AMP (R01885, EC 3.6.1.21). Catalysed by ADP-sugar diphosphatase: 132635014.
- alpha-D-Ribose 1-phosphate <=> D-Ribose 5-phosphate (R01057, EC 5.4.2.2). Catalysed by phosphoglucomutase: 132631803, 132640825, 132641236.
- P1,P4-Bis(5'-xanthosyl) tetraphosphate => XTP. P1,P4-Bis(5'-xanthosyl) tetraphosphate + H2O <=> XTP + Xanthosine 5'-phosphate (R02805, EC 3.6.1.17). Catalysed by bis(5'-nucleosidyl)-tetraphosphatase: 132642084.
- XTP => Xanthosine 5'-phosphate. XTP + H2O <=> Xanthosine 5'-phosphate + Diphosphate (R02720, EC 3.6.1.66). Catalysed by XTP/dITP diphosphohydrolase: 132608796.
- dIDP <=> dITP. ATP + dIDP <=> ADP + dITP (R03530, EC 2.7.4.6). Catalysed by nucleoside-diphosphate kinase: 132645812, 132632490, 132634777, 132601856, 132640748, 132608777.
- dITP => 2'-Deoxyinosine 5'-phosphate. dITP + H2O <=> 2'-Deoxyinosine 5'-phosphate + Diphosphate (R03531, EC 3.6.1.66). Catalysed by XTP/dITP diphosphohydrolase: 132608796.
- 3'-AMP => Adenosine. 3'-AMP + H2O <=> Adenosine + Orthophosphate (R01562, EC 3.1.3.6). Catalysed by 5'/3'-nucleotidase: 132611949, 132633481, 132618688, 132642137, 132642148, 132642163.
- Guanosine 3'-phosphate => Guanosine. Guanosine 3'-phosphate + H2O <=> Guanosine + Orthophosphate (R02148, EC 3.1.3.6). Catalysed by 5'/3'-nucleotidase: 132611949, 132633481, 132618688, 132642137, 132642148, 132642163.
- Sulfate => Adenylyl sulfate. ATP + Sulfate <=> Diphosphate + Adenylyl sulfate (R00529, EC 2.7.7.4). Catalysed by 3'-phosphoadenosine 5'-phosphosulfate synthase: 132610236, 132616830, 132608978.
- Adenylyl sulfate => 3'-Phosphoadenylyl sulfate. ATP + Adenylyl sulfate <=> ADP + 3'-Phosphoadenylyl sulfate (R00509, EC 2.7.1.25). Catalysed by adenylylsulfate kinase: 132622582, 132622679, 132607361; 3'-phosphoadenosine 5'-phosphosulfate synthase: 132610236, 132616830, 132608978.

[Modules complete in this genome]
- De novo purine biosynthesis, PRPP + glutamine => IMP (M00048)
- Adenine ribonucleotide biosynthesis, IMP => ADP,ATP (M00049)
- Guanine ribonucleotide biosynthesis, IMP => GDP,GTP (M00050)
- Deoxyribonucleotide biosynthesis, ADP/GDP/CDP/UDP => dATP/dGTP/dCTP/dUTP (M00053)
- PRPP biosynthesis, ribose-5P => PRPP (M00005)
